One subsystem of EMBL GEMs Alkalispirochaeta alkalica DSM 8900, a genome-scale metabolic model of Alkalispirochaeta alkalica DSM 8900: 3 reactions and 1 gene.
The model file names no subsystems; reactions are grouped by the subsystem or pathway that their identifiers have in BiGG, VMH, KEGG or MetaCyc, so a group may be only a fragment of its pathway.

1. Acetyl CoA C acyltransferase  decanoyl CoA, EC 2.3.1.16
   Acetyl-CoA + Decanoyl CoA <=> 3-Oxododecanoyl-CoA + CoA  (cytosol)

2. Acyl CoA dehydrogenase  2 methylbutnoyl CoA, EC 1.3.99.2
   O2 + 2 2-Methylbutanoyl-CoA => 2 H2O + 2 Trans-2-Methylbut-2-enoyl-CoA  (cytosol)
   Genes: WP_018525130.1

3. Acyl CoA dehydrogenase  decanoyl CoA, EC 1.1.1, 1.3.99.3
   NAD+ + Decanoyl CoA <=> Trans-Dec-2-enoyl-CoA + H+ + NADH  (cytosol)
   Genes: WP_018525130.1

Subsystem: Lipids